Acarbose and validamycin biosynthesis - Cyclobacterium xiamenense
KEGG pathway cxi00525
Organism: Cyclobacterium xiamenense (Prokaryotes > Bacteria > Bacteroidota > Cyclobacterium)
Derived from the reference map by orthology, which does not show that the pathway is active here.
Only part of this genome's gene assignments is listed here.
Class: Metabolism > Biosynthesis of other secondary metabolites

Reactions
  D-Glucose 1-phosphate => dTDP-glucose. dTTP + D-Glucose 1-phosphate <=> Diphosphate + dTDP-glucose (R02328, EC 2.7.7.24). Catalysed by glucose-1-phosphate thymidylyltransferase: rfbA (ABWH99_07050), rfbA (ABWH99_08170).
  dTDP-glucose => dTDP-4-oxo-6-deoxy-D-glucose. dTDP-glucose <=> dTDP-4-oxo-6-deoxy-D-glucose + H2O (R06513, EC 4.2.1.46). Catalysed by dTDP-glucose 4,6-dehydratase: rfbB (ABWH99_11575).
